Photosynthesis > photophosphorylation > photosystem II > assembly and maintenance > LQY1 protein
Arabidopsis thaliana, MapMan bin assignment (Mercator4 X4, Ensembl Plants 39)

Identifier: 1.1.1.3.22
Parent bin: Photosynthesis > photophosphorylation > photosystem II > assembly and maintenance

Genes assigned to this bin (1):
- LQY1 (DnaJ/Hsp40 cysteine-rich domain superfamily protein)
